Carbohydrate metabolism > fermentation > acetic acid biosynthesis
Tarenaya hassleriana, MapMan bin assignment (PLAZA 5.0)

Identifier: 3.11.1
Parent bin: Carbohydrate metabolism > fermentation
Child terms with annotated genes: Carbohydrate metabolism > fermentation > acetic acid biosynthesis > pyruvate decarboxylase (PDC) (4); Carbohydrate metabolism > fermentation > acetic acid biosynthesis > alcohol dehydrogenase (ADH) (3); Carbohydrate metabolism > fermentation > acetic acid biosynthesis > aldehyde dehydrogenase (ALDH2B) (3)

Carbohydrate metabolism > fermentation > acetic acid biosynthesis > pyruvate decarboxylase (PDC) (4):
- THA.LOC104827046
- THA.LOC104816205
- THA.LOC104805986
- THA.LOC104823375

Carbohydrate metabolism > fermentation > acetic acid biosynthesis > alcohol dehydrogenase (ADH) (3):
THA.LOC104798873, THA.LOC104806844, THA.LOC104812075

Carbohydrate metabolism > fermentation > acetic acid biosynthesis > aldehyde dehydrogenase (ALDH2B) (3):
- THA.LOC104818230
- THA.LOC104822138
- THA.LOC104822963
